MapMan bin: Solute transport > channels > AMT family > ammonium transporter (AMT2/3)
Species: Solanum lycopersicum
Database: MapMan bin assignment (PLAZA 5.0)
Identifier: 24.3.4.2
Parent bin: Solute transport > channels > AMT family

Genes assigned to this bin (5):
LOC101246876, LOC101252612, LOC101262860, LOC101266264, Solyc03g033300.3
